A KEGG organism pathway
Organism: Oncorhynchus nerka (sockeye salmon) (Eukaryotes > Animals > Fishes > other Teleostei)
Genes are placed on KEGG's reference pathway by orthology. The organism may not use every step.

Reactions
  Sulfate <=> Adenylyl sulfate. ATP + Sulfate <=> Diphosphate + Adenylyl sulfate (R00529, EC 2.7.7.4). Catalysed by 3'-phosphoadenosine 5'-phosphosulfate synthase: papss2b (115106354), 115135100.
  Adenylyl sulfate => 3'-Phosphoadenylyl sulfate. ATP + Adenylyl sulfate <=> ADP + 3'-Phosphoadenylyl sulfate (R00509, EC 2.7.1.25). Catalysed by 3'-phosphoadenosine 5'-phosphosulfate synthase: papss2b, 115135100.
  3'-Phosphoadenylyl sulfate => Adenylyl sulfate. 3'-Phosphoadenylyl sulfate + H2O <=> Adenylyl sulfate + Orthophosphate (R00508, EC 3.1.3.7). Catalysed by 3'(2'), 5'-bisphosphate nucleotidase: bpnt1 (115107935); Golgi-resident PAP phosphatase: impad1 (115114309).
  Sulfite => Sulfate. Sulfite + Oxygen + H2O <=> Sulfate + Hydrogen peroxide (R00533, EC 1.8.3.1). Catalysed by sulfite oxidase: suox (115141005).
  Hydrogen sulfide => S-Sulfanylglutathione. Hydrogen sulfide + Glutathione + Quinone <=> S-Sulfanylglutathione + Hydroquinone (R11929, EC 1.8.5.8). Catalysed by eukaryotic sulfide quinone oxidoreductase: 115117275, sqor (115124975).
  S-Sulfanylglutathione => Sulfite. S-Sulfanylglutathione + Oxygen + H2O <=> Glutathione + Sulfite (R08678, EC 1.13.11.18). Catalysed by sulfur dioxygenase: 115105156, 115141175.
  Thiosulfate => Sulfite. Thiosulfate + Cyanide ion <=> Sulfite + Thiocyanate (R01931, EC 2.8.1.1). Catalysed by thiosulfate/3-mercaptopyruvate sulfurtransferase: 115109845, 115109846.

Compounds on the reference map, across all species
Acetate; Succinate; 3'-Phosphoadenylyl sulfate; Adenosine 3',5'-bisphosphate; Sulfate; L-Serine; L-Methionine; Acetaldehyde; Sulfur; Sulfite; L-Cysteine; L-Homocysteine; Propanoate; Adenylyl sulfate; Taurine; L-Homoserine; Hydrogen sulfide; Thiosulfate; Methanethiol; Acrylic acid; Dimethyl sulfide; Propenoyl-CoA; O-Acetyl-L-serine; 3-Hydroxypropanoate; O-Succinyl-L-homoserine; 4-Methylthio-2-oxobutanoic acid; Trithionate; Tetrathionate; S-Methyl-L-methionine; 2-(Methylthio)ethanesulfonate; S,S-Dimethyl-beta-propiothetin; 3-(Methylthio)propanoate; Dimethyl sulfone; Dimethyl sulfoxide; Methanesulfonic acid; Alkanesulfonate; S-Sulfanylglutathione; Polysulfide; 3-(Methylthio)propanoyl-CoA; 3-(Methylthio)acryloyl-CoA; (2R)-2-Hydroxy-4-(methylsulfanyl)butanoate; (2R)-4-(Dimethylsulfaniumyl)-2-hydroxybutanoate; Protein-trisulfide; 3-Aminopropyl(dimethyl)sulfanium; 3-Dimethylsulfoniopropionaldehyde

Name of this pathway: Sulfur metabolism - Oncorhynchus nerka (sockeye salmon)
KEGG pathway one00920
Class: Metabolism > Energy metabolism

Sulfur is an essential element for life and the metabolism of organic sulfur compounds plays an important role in the global sulfur cycle. Sulfur occurs in various oxidation states ranging from +6 in sulfate to -2 in sulfide (H2S). Sulfate reduction can occur in both an energy consuming assimilatory pathway and an energy producing dissimilatory pathway. The assimilatory pathway, which is found in a wide range of organisms, produces reduced sulfur compounds for the biosynthesis of S-containing amino acids and does not lead to direct excretion of sulfide. In the dissimilatory pathway, which is restricted to obligatory anaerobic bacterial and archaeal lineages, sulfate (or sulfur) is the terminal electron acceptor of the respiratory chain producing large quantities of inorganic sulfide. Both pathways start from the activation of sulfate by reaction with ATP to form adenylyl sulfate (APS). In the assimilatory pathway APS is converted to 3'-phosphoadenylyl sulfate (PAPS) and then reduced to sulfite, and sulfite is further reduced to sulfide by the assimilatory sulfite reductase. In the dissimilatory pathway APS is directly reduced to sulfite, and sulfite is further reduced to sulfide by the dissimilatory sulfite reductase. The capacity for oxidation of sulfur is quite widespread among bacteria and archaea, comprising phototrophs and chemolithoautotrophs. The SOX (sulfur-oxidation) system is a well-known sulfur oxidation pathway and is found in both photosynthetic and non-photosynthetic sulfur-oxidizing bacteria. Green sulfur bacteria and purple sulfur bacteria carry out anoxygenic photosynthesis with reduced sulfur compounds such as sulfide and elemental sulfur, as well as thiosulfate (in some species with the SOX system), as the electron donor for photoautotrophic growth. In some chemolithoautotrophic sulfur oxidizers (such as Thiobacillus denitrificans), it has been suggested that dissimilatory sulfur reduction enzymes operate in the reverse direction, forming a sulfur oxidation pathway from sulfite to APS and then to sulfate.

Related pathways
  Glycine, serine and threonine metabolism; Cysteine and methionine metabolism; Propanoate metabolism
